Methylglyoxal degradation in Anseranas semipalmata

Class: Secondary metabolite metabolism. Proteins placed by automatic annotation (unreviewed entries).

Sub-pathway: (R)-lactate from methylglyoxal
Step 1 of 2: lactoylglutathione lyase (EC 4.4.1.5). Genes: Glo1 (ANSSEM_R11366, A0A7K9VL72)
  (R)-S-lactoylglutathione = methylglyoxal + glutathione [RHEA:19069]
